Organism: Ruania alkalisoli. Proteins placed by automatic annotation (unreviewed entries).

Sub-pathway: dimethylallyl diphosphate from (2E)-4-hydroxy-3-methylbutenyl diphosphate
Step 1 of 1: 4-hydroxy-3-methylbut-2-enyl diphosphate reductase (EC 1.17.7.4). Genes: ispH (IM660_14650, A0A7M1SQM8)
  isopentenyl diphosphate + 2 oxidized [2Fe-2S]-[ferredoxin] + H2O = (2E)-4-hydroxy-3-methylbut-2-enyl diphosphate + 2 reduced [2Fe-2S]-[ferredoxin] + 2 H(+) [RHEA:24488]
  dimethylallyl diphosphate + 2 oxidized [2Fe-2S]-[ferredoxin] + H2O = (2E)-4-hydroxy-3-methylbut-2-enyl diphosphate + 2 reduced [2Fe-2S]-[ferredoxin] + 2 H(+) [RHEA:24825]

Sub-pathway: dimethylallyl diphosphate from isopentenyl diphosphate
Step 1 of 1: isopentenyl-diphosphate Delta-isomerase (EC 5.3.3.2). Genes: idi (IM660_01885, A0A7M1SU19)
  isopentenyl diphosphate = dimethylallyl diphosphate [RHEA:23284]

Pathway: dimethylallyl diphosphate biosynthesis (isoprenoid biosynthesis) in Ruania alkalisoli.
